Atrazine degradation - Rhodoferax koreensis
KEGG pathway rhy00791
Organism: Rhodoferax koreensis (Prokaryotes > Bacteria > Betaproteobacteria > Rhodoferax)
Derived from the reference map by orthology, which does not show that the pathway is active here.
Class: Metabolism > Xenobiotics biodegradation and metabolism

## Reactions
* Urea => CO2. Urea + H2O <=> CO2 + 2 Ammonia (R00131, EC 3.5.1.5). Catalysed by urease subunit alpha: RD110_18050; urease subunit beta: RD110_18045; urease subunit gamma: RD110_18035.
* Urea-1-carboxylate => CO2. Urea-1-carboxylate + H2O <=> 2 CO2 + 2 Ammonia (R00005, EC 3.5.1.54). Catalysed by allophanate hydrolase: RD110_11400.
* Urea => HCO3-. Urea + 2 H2O <=> HCO3- + 2 Ammonia (R13420, EC 3.5.1.5). Catalysed by urease subunit alpha: RD110_18050; urease subunit beta: RD110_18045; urease subunit gamma: RD110_18035.
* 1-Carboxybiuret => Urea-1,3-dicarboxylate. 1-Carboxybiuret + H2O <=> Urea-1,3-dicarboxylate + Ammonia (R12333, EC 3.5.1.131). Catalysed by 1-carboxybiuret hydrolase: RD110_11425.
* Biuret => Urea-1-carboxylate. Biuret + H2O <=> Urea-1-carboxylate + Ammonia (R05563, EC 3.5.1.84). Catalysed by biuret amidohydrolase: RD110_11450, RD110_11465.

## Compounds on the reference map, across all species
CO2; Urea; HCO3-; Urea-1-carboxylate; Cyanamide; Atrazine; Hydroxyatrazine; N-Isopropylammelide; Cyanuric acid; Biuret; Deisopropylatrazine; Deisopropylhydroxyatrazine; N-Ethylammelide; Deethylatrazine; Deisopropyldeethylatrazine; Ammeline; Ammelide; 2-Chloro-4-hydroxy-6-amino-1,3,5-triazine; Melamine; Cyromazine; N-Cyclopropylammeline; N-Cyclopropylammelide; 1-Carboxybiuret; Urea-1,3-dicarboxylate
